# Two-component system - Azospira inquinata
KEGG pathway aiq02020
Organism: Azospira inquinata (Prokaryotes > Bacteria > Betaproteobacteria > Azospira)
Projected from a reference pathway through KEGG orthologs, so not all of it need apply to this organism.
Class: Environmental Information Processing > Signal transduction

Two-component signal transduction systems enable bacteria to sense, respond, and adapt to changes in their environment or in their intracellular state. Each two-component system consists of a sensor protein-histidine kinase (HK) and a response regulator (RR). In the prototypical two-component pathway, the sensor HK phosphorylates its own conserved His residue in response to a signal(s) in the environment. Subsequently, the phosphoryl group of HK is transferred onto a specific Asp residue on the RR. The activated RR can then effect changes in cellular physiology, often by regulating gene expression. Two-component pathways thus often enable cells to sense and respond to stimuli by inducing changes in transcription.

Interactions and regulation (reference wiring, genes placed by orthology)
  Orthophosphate is linked to phoR (relation type not given).
  phoR activates phoB by phosphorylation.
  Nitrate/Nitrite is linked to Azoinq_09860 [narX] (relation type not given).
  Azoinq_09860 [narX] activates Azoinq_09855 [narL] by phosphorylation.
  Azoinq_09855 [narL] induces expression of Azoinq_09875 [narG], narH, narJ and narI.
  Potassium cation is linked to Azoinq_14620 [envZ] (relation type not given).
  Azoinq_14620 [envZ] activates ompR by phosphorylation.
  Azoinq_04015 [rstB] activates Azoinq_04020 [rstA] by phosphorylation.
  Azoinq_14005 [cpxR]/Azoinq_09610 [cpxR] induces expression of Azoinq_10130 [degP].
  Copper is linked to Azoinq_00930 [cusS] (relation type not given).
  Azoinq_00930 [cusS] activates Azoinq_00925 [cusR] by phosphorylation.
  Potassium cation activates kdpD/Azoinq_09985 [kdpD].
  kdpD/Azoinq_09985 [kdpD] activates kdpE/Azoinq_09980 [kdpE] by phosphorylation.
  kdpE/Azoinq_09980 [kdpE] induces expression of kdpA, kdpB and kdpC.
  Azoinq_00225 [glnD] activates Azoinq_06375 [glnB]/Azoinq_10825 [glnB].
  Azoinq_06375 [glnB]/Azoinq_10825 [glnB] activates glnL.
  glnL activates ntrC by phosphorylation.
  ntrC induces expression of glnA/glnT.
  Nitrogen is linked to glnL and Azoinq_06855 [ntrY] (relation type not given).
  Azoinq_06855 [ntrY] activates Azoinq_06850 [ntrX] by phosphorylation.
  Azoinq_06850 [ntrX] induces expression of nifA group (nifA, Azoinq_00360 [nifA], Azoinq_00385 [nifA], Azoinq_01250 [nifA], Azoinq_01300 [nifA]).
  Azoinq_10490 [pilS] activates the complex of Azoinq_10495 [pilR] + Azoinq_07520 [rpoN] by phosphorylation.
  The complex of Azoinq_10495 [pilR] + Azoinq_07520 [rpoN] induces expression of Azoinq_10285 [pilA]/Azoinq_02980 [pilA].
  Hydrogen is linked to the complex of Azoinq_08020 [hupU] + Azoinq_08025 [hupV] (relation type not given).
  The complex of Azoinq_08020 [hupU] + Azoinq_08025 [hupV] activates Azoinq_08060 [hupT].
  Azoinq_08060 [hupT] inhibits Azoinq_08015 [hupR] by phosphorylation.
  Azoinq_08015 [hupR] induces expression of Azoinq_01510 [hyaA] and Azoinq_01495 [hyaB].
  Azoinq_00045 [glrK] activates the complex of Azoinq_00035 [glrR] + Azoinq_07520 [rpoN] by phosphorylation.
  The complex of Azoinq_05865 [pilJ] + Azoinq_05860 [chpA] + Azoinq_05870 [pilI] activates Azoinq_05880 [pilG] and Azoinq_05875 [pilH] by phosphorylation.
  The complex of Azoinq_13395 [cheA] group (Azoinq_13395 [cheA], Azoinq_03420 [cheA], Azoinq_08995 [cheA], Azoinq_09785 [cheA], Azoinq_11000 [cheA], Azoinq_11050 [cheA]) + Azoinq_12290 [aer] group (Azoinq_12290 [aer], Azoinq_09845 [aer], Azoinq_13380 [mcp], Azoinq_13400 [mcp], Azoinq_13715 [mcp], Azoinq_13775 [mcp], Azoinq_13780 [mcp], Azoinq_03355 [mcp], Azoinq_03410 [mcp], Azoinq_03425 [mcp], Azoinq_03635 [mcp], Azoinq_03985 [mcp], Azoinq_00015 [mcp], Azoinq_00800 [mcp], Azoinq_05470 [mcp], Azoinq_05685 [mcp], Azoinq_08980 [mcp], Azoinq_09000 [mcp], Azoinq_09780 [mcp], Azoinq_09800 [mcp], Azoinq_09920 [mcp], Azoinq_07590 [mcp], Azoinq_08195 [mcp], Azoinq_10990 [mcp], Azoinq_11010 [mcp], Azoinq_12015 [mcp]) + Azoinq_13405 [cheW] group (Azoinq_13405 [cheW], Azoinq_03430 [cheW], Azoinq_09005 [cheW], Azoinq_09775 [cheW], Azoinq_11005 [cheW]) activates cheY group (cheY, Azoinq_13385 [cheY], Azoinq_03405 [cheY], Azoinq_01100 [cheY], Azoinq_04980 [cheY], Azoinq_08985 [cheY], Azoinq_09315 [cheY], Azoinq_09795 [cheY], Azoinq_10995 [cheY]), Azoinq_03445 [cheB]/Azoinq_11025 [cheB] and Azoinq_11030 [cheV]/Azoinq_11035 [cheV] by phosphorylation.
  Azoinq_03445 [cheB]/Azoinq_11025 [cheB] inhibits Azoinq_12290 [aer] group by demethylation.
  Azoinq_03440 [cheR]/Azoinq_11015 [cheR] activates Azoinq_12290 [aer] group by methylation.
  Succinate/Fumarate is linked to Azoinq_12825 [dctS] (relation type not given).
  Azoinq_12825 [dctS] activates Azoinq_12820 [dctR] by phosphorylation.
  Azoinq_12820 [dctR] induces expression of Azoinq_12835 [dctP].
  Tetrathionate is linked to Azoinq_11640 [ttrS] (relation type not given).
  Azoinq_10105 [algZ] activates Azoinq_10110 [algR] by phosphorylation.
  Azoinq_11645 [fixJ] induces expression of nifA group.
  Azoinq_07520 [rpoN] induces expression of Azoinq_11230 [flrB].
  Azoinq_11230 [flrB] activates Azoinq_11235 [flrC] by phosphorylation.
  Azoinq_02380 [rpfG] acts indirectly on Azoinq_07520 [rpoN].
  Azoinq_05600 [regB] activates Azoinq_03795 [regA]/Azoinq_05605 [regA] by phosphorylation.
  Azoinq_03795 [regA]/Azoinq_05605 [regA] induces expression of Azoinq_05725 [CYC]/Azoinq_02170 [CYC]/Azoinq_10395 [CYC], nifA group, petA, Azoinq_02450 [CYTB], Azoinq_02445 [CYC1], ccoN, ccoO, Azoinq_10635 [ccoQ], ccoP, Azoinq_03805 [cydA]/Azoinq_00645 [cydA], cydB and cydX.
  flgM inhibits Azoinq_11075 [fliA].

Genes
  phoR (Azoinq_07305): phosphate regulon sensor histidine kinase PhoR [K07636; EC 2.7.13.3]
  phoB (Azoinq_07300): phosphate regulon transcriptional regulator PhoB [K07657]
  pstS (Azoinq_12125): phosphate ABC transporter substrate-binding protein PstS [K02040]
  pstS (Azoinq_00820): phosphate ABC transporter substrate-binding protein PstS [K02040]
  Azoinq_05780: phosphatase PAP2 family protein [K09474; EC 3.1.3.2]
  Azoinq_14620: HAMP domain-containing protein [K07638; EC 2.7.13.3]
  ompR (Azoinq_14615): two-component system response regulator OmpR [K07659]
  Azoinq_14005: response regulator transcription factor [K07662]
  Azoinq_09610: response regulator transcription factor [K07662]
  Azoinq_04015: HAMP domain-containing protein [K07639; EC 2.7.13.3]
  Azoinq_04020: winged helix-turn-helix domain-containing protein [K07661]
  Azoinq_10130: DegQ family serine endoprotease [K04771; EC 3.4.21.107]
  Azoinq_14065: MdtB/MuxB family multidrug efflux RND transporter permease subunit [K07788]
  Azoinq_14060: multidrug efflux RND transporter permease subunit [K07789]
  Azoinq_00930: heavy metal sensor histidine kinase [K07644; EC 2.7.13.3]
  Azoinq_00925: heavy metal response regulator transcription factor [K07665]
  Azoinq_11280: flagellin FliC [K02406]
  Azoinq_11285: flagellin FliC [K02406]
  Azoinq_11075: RNA polymerase sigma factor FliA [K02405]
  motA (Azoinq_10980): flagellar motor stator protein MotA [K02556]
  Azoinq_11080: flagellar motor protein [K02556]
  kdpD (Azoinq_09290): two-component system sensor histidine kinase KdpD [K07646; EC 2.7.13.3]
  Azoinq_09985: DUF4118 domain-containing protein [K07646; EC 2.7.13.3]
  kdpE (Azoinq_09295): two-component system response regulator KdpE [K07667]
  Azoinq_09980: response regulator [K07667]
  kdpA (Azoinq_09275): potassium-transporting ATPase subunit KdpA [K01546]
  kdpB (Azoinq_09280): potassium-transporting ATPase subunit KdpB [K01547; EC 7.2.2.6]
  kdpC (Azoinq_09285): potassium-transporting ATPase subunit KdpC [K01548]
  dnaA (Azoinq_07160): chromosomal replication initiator protein DnaA [K02313]
  Azoinq_01160: response regulator transcription factor [K11521]
  Azoinq_13505: CoA ester lyase [K01644; EC 4.1.3.34]
  Azoinq_10105: histidine kinase [K08082; EC 2.7.13.3]
  Azoinq_10110: response regulator transcription factor [K08083]
  Azoinq_09860: type IV pili methyl-accepting chemotaxis transducer N-terminal domain-containing protein [K07673; EC 2.7.13.3]
  Azoinq_09855: response regulator transcription factor [K07684]
  Azoinq_09875: nitrate reductase subunit alpha [K00370; EC 1.7.5.1, 1.7.99.-]
  narH (Azoinq_09880): nitrate reductase subunit beta [K00371; EC 1.7.5.1, 1.7.99.-]
  narI (Azoinq_09890): respiratory nitrate reductase subunit gamma [K00374; EC 1.7.5.1, 1.7.99.-]
  narJ (Azoinq_09885): nitrate reductase molybdenum cofactor assembly chaperone [K00373]
  Azoinq_00225: [protein-PII] uridylyltransferase [K00990; EC 2.7.7.59]
  Azoinq_06375: P-II family nitrogen regulator [K04751]
  Azoinq_10825: P-II family nitrogen regulator [K04751]
  glnL (Azoinq_09155): nitrogen regulation protein NR(II) [K07708; EC 2.7.13.3]
  ntrC (Azoinq_09160): nitrogen regulation protein NR(I) [K07712]
  glnA (Azoinq_09145): type I glutamate--ammonia ligase [K01915; EC 6.3.1.2]
  glnT (Azoinq_06655): type III glutamate--ammonia ligase [K01915; EC 6.3.1.2]
  Azoinq_06855: HAMP domain-containing protein [K13598; EC 2.7.13.3]
  Azoinq_06850: sigma-54-dependent Fis family transcriptional regulator [K13599]
  Azoinq_00360: sigma 54-interacting transcriptional regulator [K02584]
  Azoinq_00385: sigma 54-interacting transcriptional regulator [K02584]
  Azoinq_01250: sigma 54-interacting transcriptional regulator [K02584]
  nifA (Azoinq_06125): nif-specific transcriptional activator NifA [K02584]
  Azoinq_01300: sigma 54-interacting transcriptional regulator [K02584]
  Azoinq_05145: acetyl-CoA C-acetyltransferase [K00626; EC 2.3.1.9]
  Azoinq_06220: acetyl-CoA C-acyltransferase family protein [K00626; EC 2.3.1.9]
  Azoinq_07820: acetyl-CoA C-acetyltransferase [K00626; EC 2.3.1.9]
  Azoinq_05950: extracellular solute-binding protein [K08478]
  Azoinq_12830: dicarboxylate/amino acid:cation symporter [K11103]
  Azoinq_10490: PAS domain-containing protein [K02668; EC 2.7.13.3]
  Azoinq_10495: sigma-54-dependent Fis family transcriptional regulator [K02667]
  Azoinq_07520: RNA polymerase factor sigma-54 [K03092]
  Azoinq_10285: prepilin-type N-terminal cleavage/methylation domain-containing protein [K02650]
  Azoinq_02980: prepilin-type N-terminal cleavage/methylation domain-containing protein [K02650]
  Azoinq_00045: HAMP domain-containing protein [K07711; EC 2.7.13.3]
  Azoinq_00035: sigma 54-interacting transcriptional regulator [K07715]
  Azoinq_08020: HupU protein [K23548; EC 1.12.99.6]
  Azoinq_08025: nickel-dependent hydrogenase large subunit [K23549; EC 1.12.99.6]
  Azoinq_08060: PAS domain-containing protein [K19661; EC 2.7.13.3]
  Azoinq_08015: sigma-54-dependent Fis family transcriptional regulator [K19641]
  Azoinq_01510: hydrogenase small subunit [K06282; EC 1.12.99.6]
  Azoinq_01495: nickel-dependent hydrogenase large subunit [K06281; EC 1.12.99.6]
  Azoinq_03440: protein-glutamate O-methyltransferase CheR [K00575; EC 2.1.1.80]
  Azoinq_11015: chemotaxis protein CheR [K00575; EC 2.1.1.80]
  Azoinq_13380: hypothetical protein [K03406]
  Azoinq_13400: MCP four helix bundle domain-containing protein [K03406]
  Azoinq_13715: cache domain-containing protein [K03406]
  Azoinq_13775: methyl-accepting chemotaxis protein [K03406]
  Azoinq_13780: methyl-accepting chemotaxis protein [K03406]
  Azoinq_03355: methyl-accepting chemotaxis protein [K03406]
  Azoinq_03410: chemotaxis protein [K03406]
  Azoinq_03425: HAMP domain-containing protein [K03406]
  Azoinq_03635: methyl-accepting chemotaxis protein [K03406]
  Azoinq_03985: cache domain-containing protein [K03406]
  Azoinq_00015: methyl-accepting chemotaxis protein [K03406]
  Azoinq_00800: cache domain-containing protein [K03406]
  Azoinq_05470: methyl-accepting chemotaxis protein [K03406]
  Azoinq_05685: methyl-accepting chemotaxis protein [K03406]
  Azoinq_08980: hypothetical protein [K03406]
  Azoinq_09000: MCP four helix bundle domain-containing protein [K03406]
  Azoinq_09780: MCP four helix bundle domain-containing protein [K03406]
  Azoinq_09800: chemotaxis protein [K03406]
  Azoinq_09920: methyl-accepting chemotaxis protein [K03406]
  Azoinq_07590: PAS domain-containing methyl-accepting chemotaxis protein [K03406]
  Azoinq_08195: methyl-accepting chemotaxis protein [K03406]
  Azoinq_10990: chemotaxis protein [K03406]
  Azoinq_11010: HAMP domain-containing protein [K03406]
  Azoinq_12015: HAMP domain-containing protein [K03406]
  Azoinq_12290: PAS domain-containing protein [K03776]
  Azoinq_09845: methyl-accepting chemotaxis protein [K03776]
  Azoinq_13405: purine-binding chemotaxis protein CheW [K03408]
  Azoinq_03430: chemotaxis protein CheW [K03408]
  Azoinq_09005: purine-binding chemotaxis protein CheW [K03408]
  Azoinq_09775: purine-binding chemotaxis protein CheW [K03408]
  Azoinq_11005: chemotaxis protein CheW [K03408]
  Azoinq_13395: chemotaxis protein CheA [K03407; EC 2.7.13.3]
  Azoinq_03420: chemotaxis protein CheA [K03407; EC 2.7.13.3]
  Azoinq_08995: chemotaxis protein CheA [K03407; EC 2.7.13.3]
  Azoinq_09785: chemotaxis protein CheA [K03407; EC 2.7.13.3]
  Azoinq_11000: chemotaxis protein CheW [K03407; EC 2.7.13.3]
  Azoinq_11050: chemotaxis protein CheA [K03407; EC 2.7.13.3]
  Azoinq_13385: response regulator [K03413]
  Azoinq_03405: response regulator [K03413]
  Azoinq_01100: response regulator [K03413]
  Azoinq_04980: response regulator [K03413]
  Azoinq_08985: response regulator [K03413]
  Azoinq_09315: response regulator [K03413]
  Azoinq_09795: response regulator [K03413]
  Azoinq_10995: response regulator [K03413]
  cheY (Azoinq_11040): chemotaxis response regulator CheY [K03413]
  Azoinq_03445: chemotaxis response regulator protein-glutamate methylesterase [K03412; EC 3.1.1.61, 3.5.1.44]
  Azoinq_11025: chemotaxis response regulator protein-glutamate methylesterase [K03412; EC 3.1.1.61, 3.5.1.44]
  Azoinq_11030: chemotaxis protein CheV [K03415]
  Azoinq_11035: chemotaxis protein CheV [K03415]
  Azoinq_05865: type IV pili methyl-accepting chemotaxis transducer N-terminal domain-containing protein [K02660]
  Azoinq_05870: chemotaxis protein CheW [K02659]
  Azoinq_05860: Hpt domain-containing protein [K06596]
  Azoinq_05880: response regulator [K02657]
  Azoinq_05875: response regulator [K02658]
  Azoinq_12825: PAS domain S-box protein [K11711; EC 2.7.13.3]
  Azoinq_12820: response regulator transcription factor [K11712]
  Azoinq_12835: TRAP transporter substrate-binding protein [K11688]
  Azoinq_11640: PhnD/SsuA/transferrin family substrate-binding protein [K13040; EC 2.7.13.3]
  Azoinq_11645: response regulator transcription factor [K14987]
  Azoinq_11230: PAS domain-containing protein [K10942; EC 2.7.13.3]
  Azoinq_11235: sigma-54-dependent Fis family transcriptional regulator [K10943]
  Azoinq_02380: response regulator [K13815]
  Azoinq_10840: cyclic nucleotide-binding domain-containing protein [K10914]
  Azoinq_05600: HAMP domain-containing histidine kinase [K15011; EC 2.7.13.3]
  Azoinq_03795: response regulator [K15012]
  Azoinq_05605: response regulator transcription factor [K15012]
  petA (Azoinq_00635): ubiquinol-cytochrome c reductase iron-sulfur subunit [K00411; EC 7.1.1.8]
  petA (Azoinq_02455): ubiquinol-cytochrome c reductase iron-sulfur subunit [K00411; EC 7.1.1.8]
  Azoinq_02450: cytochrome bc complex cytochrome b subunit [K00412]
  Azoinq_02445: cytochrome c1 [K00413]
  Azoinq_05725: c-type cytochrome [K08738]
  Azoinq_02170: c-type cytochrome [K08738]
  Azoinq_10395: c-type cytochrome [K08738]
  ccoN (Azoinq_10625): cytochrome-c oxidase, cbb3-type subunit I [K00404; EC 7.1.1.9]
  ccoO (Azoinq_10630): cytochrome-c oxidase, cbb3-type subunit II [K00405]
  Azoinq_10635: cbb3-type cytochrome c oxidase subunit 3 [K00407]
  ccoP (Azoinq_10640): cytochrome-c oxidase, cbb3-type subunit III [K00406]
  Azoinq_03805: cytochrome ubiquinol oxidase subunit I [K00425; EC 7.1.1.7]
  Azoinq_00645: cytochrome ubiquinol oxidase subunit I [K00425; EC 7.1.1.7]
  cydB (Azoinq_03810): cytochrome d ubiquinol oxidase subunit II [K00426; EC 7.1.1.7]
  cydB (Azoinq_00640): cytochrome d ubiquinol oxidase subunit II [K00426; EC 7.1.1.7]
  cydX (Azoinq_03815): cytochrome bd-I oxidase subunit CydX [K00424; EC 7.1.1.7]
  cydX (Azoinq_00625): cytochrome bd-I oxidase subunit CydX [K00424; EC 7.1.1.7]
  Azoinq_08645: TolC family outer membrane protein [K12340]
  Azoinq_14465: low molecular weight phosphotyrosine protein phosphatase [K25307; EC 3.1.3.48]
  Azoinq_08960: HAMP domain-containing protein [K20975; EC 2.7.13.3]
  flgM (Azoinq_11095): flagellar biosynthesis anti-sigma factor FlgM [K02398]

Compounds on the reference map, across all species
Oxygen; Orthophosphate; L-Glutamate; D-Glucose; Manganese; Oxaloacetate; Zinc cation; Succinate; L-Aspartate; L-Glutamine; Copper; Nitrite; D-Glucose 6-phosphate; Fumarate; (S)-Malate; Citrate; Acetoacetate; CO; Potassium cation; Nitrate; Hydrogen; Nickel; Magnesium cation; Ubiquinone; Nitric oxide; L-Noradrenaline; Nitrogen; L-Adrenaline; Menaquinone; L-Fucose; Trimethylamine N-oxide; Bacitracin; Tetrathionate; (3R)-3-Hydroxydodecanoyl-[acyl-carrier protein]; 2-Demethylmenaquinone; Fe-enterobactin; Vancomycin; Lead; Polymyxin B; N-(3-(S)-Hydroxybutyryl)homoserine lactone; 3-Hydroxy-palmitic acid methyl ester; Ramoplanin A2; Colistin sulfate; Fe3+; AI-2; 3',5'-Cyclic diGMP; CAI-1; 12-Methyltetradecanoic acid; cis-11-Methyl-2-dodecenoic acid; AIP-1; CSP; AIP-2; AIP-3; AIP-4; AgrD1 peptide

Related pathways
  Oxidative phosphorylation; Peptidoglycan biosynthesis; Nitrogen metabolism; Bacterial chemotaxis; Flagellar assembly; Bacterial secretion system
